Carotenoid biosynthesis - Dyadobacter endophyticus
KEGG pathway dend00906
Organism: Dyadobacter endophyticus (Prokaryotes > Bacteria > Bacteroidota > Dyadobacter)
The steps and any description are KEGG's general ones. This genome's genes are matched to them by orthology.
Only part of this genome's gene assignments is listed here.
Class: Metabolism > Metabolism of terpenoids and polyketides

## Zeaxanthin biosynthesis, lycopene => beta-carotene => zeaxanthin (module M01045, partly present)
1) Lycopene => gamma-Carotene. Reaction R05341.
2) gamma-Carotene => beta-Carotene. Reaction R03824.
3) beta-Carotene => beta-Cryptoxanthin. beta-Carotene + 2 Reduced ferredoxin + H+ + Oxygen <=> beta-Cryptoxanthin + 2 Oxidized ferredoxin + H2O (R07558, EC 1.14.15.24). Catalysed by beta-carotene 3-hydroxylase: ACN9ML_12365.
4) beta-Cryptoxanthin => Zeaxanthin. beta-Cryptoxanthin + 2 Reduced ferredoxin + H+ + Oxygen <=> Zeaxanthin + 2 Oxidized ferredoxin + H2O (R07559, EC 1.14.15.24). Catalysed by beta-carotene 3-hydroxylase: ACN9ML_12365.

## Further reactions
  alpha-Carotene => Zeinoxanthin. alpha-Carotene + 2 Reduced ferredoxin + H+ + Oxygen <=> Zeinoxanthin + 2 Oxidized ferredoxin + H2O (R07530, EC 1.14.15.24). Catalysed by beta-carotene 3-hydroxylase: ACN9ML_12365.
  Canthaxanthin => Phoenicoxanthin. Canthaxanthin + 2 Reduced ferredoxin + H+ + Oxygen <=> Phoenicoxanthin + 2 Oxidized ferredoxin + H2O (R07568, EC 1.14.15.24). Catalysed by beta-carotene 3-hydroxylase: ACN9ML_12365.
  Phoenicoxanthin => Astaxanthin. Phoenicoxanthin + 2 Reduced ferredoxin + H+ + Oxygen <=> Astaxanthin + 2 Oxidized ferredoxin + H2O (R07572, EC 1.14.15.24). Catalysed by beta-carotene 3-hydroxylase: ACN9ML_12365.
  alpha-Cryptoxanthin => Lutein. alpha-Cryptoxanthin + 2 Reduced ferredoxin + H+ + Oxygen <=> Lutein + 2 Oxidized ferredoxin + H2O (R07851, EC 1.14.15.24). Catalysed by beta-carotene 3-hydroxylase: ACN9ML_12365.
  Echinenone => 3'-Hydroxyechinenone. Echinenone + 2 Reduced ferredoxin + H+ + Oxygen <=> 3'-Hydroxyechinenone + 2 Oxidized ferredoxin + H2O (R07561, EC 1.14.15.24). Catalysed by beta-carotene 3-hydroxylase: ACN9ML_12365.
  3'-Hydroxyechinenone => Adonixanthin. 3'-Hydroxyechinenone + 2 Reduced ferredoxin + H+ + Oxygen <=> Adonixanthin + 2 Oxidized ferredoxin + H2O (R07569, EC 1.14.15.24). Catalysed by beta-carotene 3-hydroxylase: ACN9ML_12365.
  Echinenone => 3-Hydroxyechinenone. Echinenone + 2 Reduced ferredoxin + H+ + Oxygen <=> 3-Hydroxyechinenone + 2 Oxidized ferredoxin + H2O (R07562, EC 1.14.15.24). Catalysed by beta-carotene 3-hydroxylase: ACN9ML_12365.
  3-Hydroxyechinenone => Adonixanthin. 3-Hydroxyechinenone + 2 Reduced ferredoxin + H+ + Oxygen <=> Adonixanthin + 2 Oxidized ferredoxin + H2O (R07570, EC 1.14.15.24). Catalysed by beta-carotene 3-hydroxylase: ACN9ML_12365.
